Lelliottia_amnigena_S31_bc31_testmultiplegenomes (TheMEMOLab/SalmonMicrobialGenomeAtlas_SMGA): Beta-alanine metabolism
Organism: Lelliottia amnigena
4 reactions and 4 genes.

1. Aminobutyraldehyde Dehydrogenase (ABUTD), EC 1.2.1.-, 1.2.1.19, 1.2.1.3
   4-Aminobutanal + Water + Nicotinamide adenine dinucleotide → 4-Aminobutanoate + 2 proton + Nicotinamide adenine dinucleotide - reduced  (cytosol)
   Genes: Lelliottia_amnigena_S31_bc31__testmultiplegenomes.RAST.CDS.1863 or (Lelliottia_amnigena_S31_bc31__testmultiplegenomes.RAST.CDS.4692 or Lelliottia_amnigena_S31_bc31__testmultiplegenomes.RAST.CDS.4691)

2. 4-Aminobutyraldehyde:nad[c]+ oxidoreductase (ABUTR)
   4-Aminobutanal + Water + Nicotinamide adenine dinucleotide phosphate ⇌ 4-Aminobutanoate + 2 proton + Nicotinamide adenine dinucleotide phosphate - reduced  (cytosol)
   Genes: Lelliottia_amnigena_S31_bc31__testmultiplegenomes.RAST.CDS.1863

3. Aspartate 1-Decarboxylase (ASP1DC), EC 4.1.1.11, 4.1.1.15
   L-aspartate + proton → beta-alanine + Carbon dioxide  (cytosol)
   Genes: Lelliottia_amnigena_S31_bc31__testmultiplegenomes.RAST.CDS.903

4. Beta-Aminopropion Aldehyde:NAD+ Oxidoreductase (BAMPPALDOX)
   beta-Aminopropion aldehyde + Water + Nicotinamide adenine dinucleotide → beta-alanine + 2 proton + Nicotinamide adenine dinucleotide - reduced  (cytosol)
   Genes: Lelliottia_amnigena_S31_bc31__testmultiplegenomes.RAST.CDS.1863